Organism: Brenthis ino. Proteins placed by automatic annotation (unreviewed entries).

Other members. Genes: BINO364_LOCUS15067 (A0A8J9V0S3), BINO364_LOCUS15151 (A0A8J9YJH9)

Pathway: phospholipid metabolism (lipid metabolism) in Brenthis ino.
